A KEGG organism pathway
Organism: Lentzea xerophila (Prokaryotes > Bacteria > Actinomycetota > Lentzea)
Genes are placed on KEGG's reference pathway by orthology. The organism may not use every step.
Only part of this genome's gene assignments is listed here.

## Reaction sequence 1 (genes listed for only part of it)
Step 1: 5-Phospho-alpha-D-ribose 1-diphosphate + L-Glutamine => 5-Phosphoribosylamine. 5-Phosphoribosylamine + Diphosphate + L-Glutamate <=> L-Glutamine + 5-Phospho-alpha-D-ribose 1-diphosphate + H2O (R01072, EC 2.4.2.14). Catalysed by amidophosphoribosyltransferase: purF (ACRSBM_41800).
Step 2: 5-Phosphoribosylamine => 5'-Phosphoribosylglycinamide. ATP + 5-Phosphoribosylamine + Glycine <=> ADP + Orthophosphate + 5'-Phosphoribosylglycinamide (R04144, EC 6.3.4.13). Catalysed by phosphoribosylamine---glycine ligase: purD (ACRSBM_41510).
Step 3: 5'-Phosphoribosylglycinamide => 5'-Phosphoribosyl-N-formylglycinamide. 10-Formyltetrahydrofolate + 5'-Phosphoribosylglycinamide <=> Tetrahydrofolate + 5'-Phosphoribosyl-N-formylglycinamide (R04325, EC 2.1.2.2). Catalysed by phosphoribosylglycinamide formyltransferase 1: purN (ACRSBM_00175).
Step 4: 5'-Phosphoribosyl-N-formylglycinamide => 2-(Formamido)-N1-(5'-phosphoribosyl)acetamidine. ATP + 5'-Phosphoribosyl-N-formylglycinamide + L-Glutamine + H2O <=> ADP + Orthophosphate + 2-(Formamido)-N1-(5'-phosphoribosyl)acetamidine + L-Glutamate (R04463, EC 6.3.5.3). Catalysed by phosphoribosylformylglycinamidine synthase subunit PurS: purS (ACRSBM_41680); phosphoribosylformylglycinamidine synthase subunit PurQ / glutaminase: purQ (ACRSBM_41685); phosphoribosylformylglycinamidine synthase subunit PurL: purL (ACRSBM_41690).
Step 5: 2-(Formamido)-N1-(5'-phosphoribosyl)acetamidine => Aminoimidazole ribotide. ATP + 2-(Formamido)-N1-(5'-phosphoribosyl)acetamidine <=> ADP + Orthophosphate + Aminoimidazole ribotide (R04208, EC 6.3.3.1). Catalysed by phosphoribosylformylglycinamidine cyclo-ligase: purM (ACRSBM_41805).
Step 6: Aminoimidazole ribotide => 5-Carboxyamino-1-(5-phospho-D-ribosyl)imidazole. ATP + Aminoimidazole ribotide + HCO3- <=> ADP + Orthophosphate + 5-Carboxyamino-1-(5-phospho-D-ribosyl)imidazole (R07404, EC 6.3.4.18). Catalysed by 5-(carboxyamino)imidazole ribonucleotide synthase: ACRSBM_00990.
Step 7: 5-Carboxyamino-1-(5-phospho-D-ribosyl)imidazole <=> 1-(5-Phospho-D-ribosyl)-5-amino-4-imidazolecarboxylate. Reaction R07405.
Step 8: 1-(5-Phospho-D-ribosyl)-5-amino-4-imidazolecarboxylate <=> 1-(5'-Phosphoribosyl)-5-amino-4-(N-succinocarboxamide)-imidazole. ATP + 1-(5-Phospho-D-ribosyl)-5-amino-4-imidazolecarboxylate + L-Aspartate <=> ADP + Orthophosphate + 1-(5'-Phosphoribosyl)-5-amino-4-(N-succinocarboxamide)-imidazole (R04591, EC 6.3.2.6). Catalysed by phosphoribosylaminoimidazole-succinocarboxamide synthase: ACRSBM_41650.
Step 9: 1-(5'-Phosphoribosyl)-5-amino-4-(N-succinocarboxamide)-imidazole <=> 1-(5'-Phosphoribosyl)-5-amino-4-imidazolecarboxamide. 1-(5'-Phosphoribosyl)-5-amino-4-(N-succinocarboxamide)-imidazole <=> Fumarate + 1-(5'-Phosphoribosyl)-5-amino-4-imidazolecarboxamide (R04559, EC 4.3.2.2). Catalysed by adenylosuccinate lyase: purB (ACRSBM_41635).
Step 10: 1-(5'-Phosphoribosyl)-5-amino-4-imidazolecarboxamide => 1-(5'-Phosphoribosyl)-5-formamido-4-imidazolecarboxamide. 10-Formyltetrahydrofolate + 1-(5'-Phosphoribosyl)-5-amino-4-imidazolecarboxamide <=> Tetrahydrofolate + 1-(5'-Phosphoribosyl)-5-formamido-4-imidazolecarboxamide (R04560, EC 2.1.2.3). Catalysed by phosphoribosylaminoimidazolecarboxamide formyltransferase / IMP cyclohydrolase: purH (ACRSBM_00180).
Step 11: 1-(5'-Phosphoribosyl)-5-formamido-4-imidazolecarboxamide <=> IMP. IMP + H2O <=> 1-(5'-Phosphoribosyl)-5-formamido-4-imidazolecarboxamide (R01127, EC 3.5.4.10). Catalysed by phosphoribosylaminoimidazolecarboxamide formyltransferase / IMP cyclohydrolase: purH.

## Reaction sequence 2 (genes listed for only part of it)
Step 1: Xanthine => Urate. Xanthine + NAD+ + H2O <=> Urate + NADH + H+ (R02103, EC 1.17.1.4). Catalysed by xanthine dehydrogenase YagS FAD-binding subunit: ACRSBM_16880.
Step 2: Urate => 5-Hydroxyisourate. Urate + Oxygen + H2O <=> 5-Hydroxyisourate + Hydrogen peroxide (R02106, EC 1.7.3.3). Catalysed by urate oxidase: pucL (ACRSBM_04435).
Step 3: 5-Hydroxyisourate => 5-Hydroxy-2-oxo-4-ureido-2,5-dihydro-1H-imidazole-5-carboxylate. 5-Hydroxyisourate + H2O <=> 5-Hydroxy-2-oxo-4-ureido-2,5-dihydro-1H-imidazole-5-carboxylate (R06601, EC 3.5.2.17). Catalysed by 5-hydroxyisourate hydrolase: uraH (ACRSBM_09260).
Step 4: 5-Hydroxy-2-oxo-4-ureido-2,5-dihydro-1H-imidazole-5-carboxylate => (S)-Allantoin. Reaction R06604.
Step 5: (S)-Allantoin <=> Allantoate. Reaction R02425.
Step 6: Allantoate <=> Urea. Allantoate + H2O <=> (S)-Ureidoglycolate + Urea (R02422, EC 3.5.3.4). Catalysed by allantoicase: alc (ACRSBM_04470).

## Reaction sequence 3 (genes listed for only part of it)
Step 1: IMP => N6-(1,2-Dicarboxyethyl)-AMP. Reaction R01135.
Step 2: N6-(1,2-Dicarboxyethyl)-AMP => AMP. N6-(1,2-Dicarboxyethyl)-AMP <=> Fumarate + AMP (R01083, EC 4.3.2.2). Catalysed by adenylosuccinate lyase: purB.
Step 3: AMP <=> ADP. Reaction R00127 or R00333.
Step 4: ADP <=> ATP. ATP + NDP <=> ADP + Nucleoside triphosphate (R00331, EC 2.7.4.6). Catalysed by nucleoside-diphosphate kinase: ndk (ACRSBM_31510).

## Reaction sequence 4 (genes listed for only part of it)
Step 1: IMP => Xanthosine 5'-phosphate. Reaction R01130.
Step 2: Xanthosine 5'-phosphate => GMP. ATP + Xanthosine 5'-phosphate + Ammonia <=> AMP + Diphosphate + GMP (R01230, EC 6.3.5.2). Catalysed by GMP synthase (glutamine-hydrolysing): guaA (ACRSBM_00040). Alternatively: ATP + Xanthosine 5'-phosphate + L-Glutamine + H2O <=> AMP + Diphosphate + GMP + L-Glutamate (R01231, EC 6.3.5.2). Catalysed by GMP synthase (glutamine-hydrolysing): guaA.
Step 3: GMP <=> GDP. ATP + GMP <=> ADP + GDP (R00332, EC 2.7.4.8). Catalysed by guanylate kinase: gmk (ACRSBM_11070).
Step 4: GDP <=> GTP. ATP + GDP <=> ADP + GTP (R00330, EC 2.7.4.6). Catalysed by nucleoside-diphosphate kinase: ndk.

## Further reactions
- IMP => Inosine. IMP + H2O <=> Inosine + Orthophosphate (R01126, EC 3.1.3.5). Catalysed by 5'/3'-nucleotidase: surE (ACRSBM_33465).
- AMP => Adenosine. AMP + H2O <=> Adenosine + Orthophosphate (R00183, EC 3.1.3.5). Catalysed by 5'/3'-nucleotidase: surE.
- Hypoxanthine => Xanthine. Hypoxanthine + NAD+ + H2O <=> Xanthine + NADH + H+ (R01768, EC 1.17.1.4). Catalysed by xanthine dehydrogenase YagS FAD-binding subunit: ACRSBM_16880.
- GMP => Guanosine. GMP + H2O <=> Guanosine + Orthophosphate (R01227, EC 3.1.3.5). Catalysed by 5'/3'-nucleotidase: surE.
- Hypoxanthine => IMP. IMP + Diphosphate <=> Hypoxanthine + 5-Phospho-alpha-D-ribose 1-diphosphate (R01132, EC 2.4.2.8). Catalysed by hypoxanthine phosphoribosyltransferase: hpt (ACRSBM_38465).
- dADP <=> dATP. ATP + dADP <=> ADP + dATP (R01137, EC 2.7.4.6). Catalysed by nucleoside-diphosphate kinase: ndk.
- dAMP <=> Deoxyadenosine. dAMP + H2O <=> Deoxyadenosine + Orthophosphate (R02088, EC 3.1.3.5). Catalysed by 5'/3'-nucleotidase: surE.
- Xanthine => Xanthosine 5'-phosphate. Xanthosine 5'-phosphate + Diphosphate <=> Xanthine + 5-Phospho-alpha-D-ribose 1-diphosphate (R02142, EC 2.4.2.8). Catalysed by hypoxanthine phosphoribosyltransferase: hpt.
- Xanthosine 5'-phosphate => Xanthosine. Xanthosine 5'-phosphate + H2O <=> Xanthosine + Orthophosphate (R02719, EC 3.1.3.5). Catalysed by 5'/3'-nucleotidase: surE.
- Urea => HCO3- + Ammonia. Urea + 2 H2O <=> HCO3- + 2 Ammonia (R13420, EC 3.5.1.5). Catalysed by urease subunit alpha: ACRSBM_37340.
- GMP => IMP. IMP + Ammonia + NADP+ <=> GMP + NADPH + H+ (R01134, EC 1.7.1.7). Catalysed by GMP reductase: ACRSBM_36200.
- Guanine => GMP. GMP + Diphosphate <=> Guanine + 5-Phospho-alpha-D-ribose 1-diphosphate (R01229, EC 2.4.2.8). Catalysed by hypoxanthine phosphoribosyltransferase: hpt.
- dGDP <=> dGTP. ATP + dGDP <=> ADP + dGTP (R01857, EC 2.7.4.6). Catalysed by nucleoside-diphosphate kinase: ndk.
- dGTP => dGMP. dGTP + H2O <=> dGMP + Diphosphate (R01855, EC 3.6.1.-). Catalysed by XTP/dITP diphosphohydrolase: rdgB (ACRSBM_33075).
- dGMP <=> Deoxyguanosine. dGMP + H2O <=> Deoxyguanosine + Orthophosphate (R01968, EC 3.1.3.5). Catalysed by 5'/3'-nucleotidase: surE.
- dGMP <=> dGDP. ATP + dGMP <=> ADP + dGDP (R02090, EC 2.7.4.8). Catalysed by guanylate kinase: gmk.
- N6-Succino-2-amino-2'-deoxyadenylate => dZMP. N6-Succino-2-amino-2'-deoxyadenylate <=> dZMP + Fumarate (R12851, EC 4.3.2.2). Catalysed by adenylosuccinate lyase: purB.
- dZMP => dZDP. dZMP + ATP <=> dZDP + ADP (R12852, EC 2.7.4.8). Catalysed by guanylate kinase: gmk.
- dZDP => dZTP. dZDP + ATP <=> dZTP + ADP (R12853, EC 2.7.4.6). Catalysed by nucleoside-diphosphate kinase: ndk.
- Guanosine 3'-diphosphate 5'-triphosphate <=> Guanosine 3',5'-bis(diphosphate). Guanosine 3'-diphosphate 5'-triphosphate + H2O <=> Guanosine 3',5'-bis(diphosphate) + Orthophosphate (R03409, EC 3.6.1.11, 3.6.1.40). Catalysed by exopolyphosphatase / guanosine-5'-triphosphate,3'-diphosphate pyrophosphatase: ACRSBM_23240, ACRSBM_36515.
- IDP <=> ITP. ATP + IDP <=> ADP + ITP (R00722, EC 2.7.4.6). Catalysed by nucleoside-diphosphate kinase: ndk.
- ITP => IMP. ITP + H2O <=> IMP + Diphosphate (R00720, EC 3.6.1.66). Catalysed by XTP/dITP diphosphohydrolase: rdgB.
- XTP => Xanthosine 5'-phosphate. XTP + H2O <=> Xanthosine 5'-phosphate + Diphosphate (R02720, EC 3.6.1.66). Catalysed by XTP/dITP diphosphohydrolase: rdgB.
- dIDP <=> dITP. ATP + dIDP <=> ADP + dITP (R03530, EC 2.7.4.6). Catalysed by nucleoside-diphosphate kinase: ndk.
- dITP => 2'-Deoxyinosine 5'-phosphate. dITP + H2O <=> 2'-Deoxyinosine 5'-phosphate + Diphosphate (R03531, EC 3.6.1.66). Catalysed by XTP/dITP diphosphohydrolase: rdgB.
- 3'-AMP => Adenosine. 3'-AMP + H2O <=> Adenosine + Orthophosphate (R01562, EC 3.1.3.6). Catalysed by 5'/3'-nucleotidase: surE.
- Guanosine 3'-phosphate => Guanosine. Guanosine 3'-phosphate + H2O <=> Guanosine + Orthophosphate (R02148, EC 3.1.3.6). Catalysed by 5'/3'-nucleotidase: surE.
- Sulfate => Adenylyl sulfate. ATP + Sulfate <=> Diphosphate + Adenylyl sulfate (R00529, EC 2.7.7.4). Catalysed by bifunctional enzyme CysN/CysC: cysC (ACRSBM_24745); sulfate adenylyltransferase subunit 1: ACRSBM_31120; sulfate adenylyltransferase subunit 2: cysD (ACRSBM_24740), cysD (ACRSBM_31115).
- Adenylyl sulfate => 3'-Phosphoadenylyl sulfate. ATP + Adenylyl sulfate <=> ADP + 3'-Phosphoadenylyl sulfate (R00509, EC 2.7.1.25). Catalysed by adenylylsulfate kinase: cysC (ACRSBM_16355); bifunctional enzyme CysN/CysC: cysC.

This pathway is Purine metabolism - Lentzea xerophila.
KEGG pathway lxr00230
Class: Metabolism > Nucleotide metabolism

## Modules complete in this genome
- De novo purine biosynthesis, PRPP + glutamine => IMP (M00048)
- Adenine ribonucleotide biosynthesis, IMP => ADP,ATP (M00049)
- Purine degradation, xanthine => urea (M00546)
